16S rRNA modification in Methanoplanus endosymbiosus DSM 3599

Genome GCF_024662215.1 (Euryarchaeota); 5 of 16 orthologous groups present.

- RsmA, 16S rRNA A1518 and A1519 N6-dimethyltransferase RsmA/KsgA/DIM1 (COG0030; EC 2.1.1.182): L6E24_RS01110 (WP_257742899.1, 257 aa)
- Nop10, rRNA maturation protein Nop10 (COG2260): L6E24_RS01470 (WP_257742965.1, 56 aa)
- Tsr3, rRNA processing protein Tsr3, pseudoU aminocarboxypropyltransferase (COG2042; EC 2.5.1.-): L6E24_RS07265 (WP_257741329.1, 164 aa)
- GAR1, rRNA processing protein Gar1 (COG3277): L6E24_RS04365 (WP_257743502.1, 77 aa)
- RlmE, 16S rRNA U1369 methylase RlmE/FtsJ (COG0293): L6E24_RS13755 (WP_257742520.1, 202 aa)
Not found in this genome: RsmB (COG0144), RsmC (COG2813), RsmD (COG0742), RsmE (COG1385), RsmG (COG0357), RmsH (COG0275), RsmI (COG0313), RimM (COG0806), RsuA (COG1187), IMP4 (COG2136), YbeY (COG0319)
